Vitamin B12 metabolism in Anaerovorax odorimutans DSM 5092
Subsystem of AGORA2 Anaerovorax odorimutans DSM 5092, a genome-scale metabolic model of Anaerovorax odorimutans DSM 5092, version 2.01. It holds 7 reactions and 1 gene.

1. Cobinamide adenyltransferase, EC 2.5.1.17
   ATP + Cobinamide + H+ <=> Adenosyl cobinamide + triphosphate(5-)  (cytosol)
   Genes: K292_RS0104400

2. Adenosyl cobinamide kinase, EC 2.7.1.156
   Adenosyl cobinamide + ATP => Adenosyl cobinamide phosphate + ADP + H+  (cytosol)

3. Adenosyl cobinamide phosphate guanyltransferase, EC 2.7.1.156
   Adenosyl cobinamide phosphate + GTP + H+ => Adenosine-GDP-cobinamide + Diphosphate  (cytosol)

4. Adenosylcobalamin 5-phosphate synthase, EC 3.1.3.73
   Adenosine-GDP-cobinamide + N1-(alpha-D-ribosyl)-5,6-dimethylbenzimidazole => Adenosylcobalamin + GMP + H+  (cytosol)

5. Oxygen Independent coproporphyrinogen-III oxidase, EC 1.3.99.22
   2 S-Adenosyl-L-methionine + Coproporphyrinogen III => 2 CO2 + 2 5-Deoxyadenosine + 2 L-methionine + Protoporphyrinogen IX  (cytosol)

6. cob(I)yrinic acid a,c-diamide adenosyltransferase, EC 2.5.1.17
   ATP + Cob(I)yrinate a,c diamide + H+ => Adenosyl cobyrinate diamide + triphosphate(5-)  (cytosol)
   Genes: K292_RS0104400

7. alpha-ribazole 5-phosphate phosphatase, EC 3.1.3.-
   N1-(5-Phospho-alpha-D-ribosyl)-5,6-dimethylbenzimidazole + H2O => phosphate + N1-(alpha-D-ribosyl)-5,6-dimethylbenzimidazole  (cytosol)